MapMan bin: Protein biosynthesis > ribosome biogenesis > rRNA biosynthesis > ITS2 rRNA removal > pre-rRNA cleavage factor (LAS1)
Species: Brassica napus
Database: MapMan bin assignment (PLAZA 5.0)
Identifier: 17.1.1.9.1
Parent bin: Protein biosynthesis > ribosome biogenesis > rRNA biosynthesis > ITS2 rRNA removal

Genes assigned to this bin (2):
- A03p05460
- C03p06370
